Organism: Agromyces badenianii. Proteins placed by automatic annotation (unreviewed entries).

Member: phosphatidylglycerol--prolipoprotein diacylglyceryl transferase (EC 2.5.1.145). Genes: lgt (DCE93_08015, A0A2S0WWP0)
  L-cysteinyl-[prolipoprotein] + a 1,2-diacyl-sn-glycero-3-phospho-(1'-sn-glycerol) = an S-1,2-diacyl-sn-glyceryl-L-cysteinyl-[prolipoprotein] + sn-glycerol 1-phosphate + H(+) [RHEA:56712]

Pathway: lipoprotein biosynthesis (diacylglyceryl transfer) (protein modification) in Agromyces badenianii.
